# Styrene degradation - Methylocella silvestris
KEGG pathway msl00643
Organism: Methylocella silvestris (Prokaryotes > Bacteria > Alphaproteobacteria > Methylocella)
The steps and any description are KEGG's general ones. This genome's genes are matched to them by orthology.
Class: Metabolism > Xenobiotics biodegradation and metabolism

Reactions:
- Acrylonitrile => Acrylamide. Acrylamide <=> Acrylonitrile + H2O (R05379, EC 4.2.1.84). Catalysed by nitrile hydratase subunit alpha: Msil_3460; nitrile hydratase subunit beta: Msil_3459.
- 3-Vinylcatechol => 2-Hydroxy-6-oxoocta-2,4,7-trienoate. 3-Vinylcatechol + Oxygen <=> 2-Hydroxy-6-oxoocta-2,4,7-trienoate (R05404, EC 1.13.11.2). Catalysed by catechol 2,3-dioxygenase: Msil_1474.
- Phenylacetaldehyde => Phenylacetic acid. Phenylacetaldehyde + NAD+ + H2O <=> Phenylacetic acid + NADH + H+ (R02536, EC 1.2.1.39). Catalysed by phenylacetaldehyde dehydrogenase: Msil_3881.
- Phenylacetonitrile => 2-Phenylacetamide. Phenylacetonitrile + H2O <=> 2-Phenylacetamide (R07854, EC 4.2.1.84). Catalysed by nitrile hydratase subunit alpha: Msil_3460; nitrile hydratase subunit beta: Msil_3459.
- Phenylacetonitrile => Phenylacetic acid. Phenylacetonitrile + 2 H2O <=> Phenylacetic acid + Ammonia (R07855, EC 3.5.5.1). Catalysed by nitrilase: Msil_1992.
